Organism: Mucilaginibacter gracilis. Proteins placed by automatic annotation (unreviewed entries).

Sub-pathway: (S)-allantoin from urate
Step 1 of 3: factor independent urate hydroxylase (EC 1.7.3.3). Genes: BDD43_4027 (A0A495J4Y5)
  urate + O2 + H2O = 5-hydroxyisourate + H2O2 [RHEA:21368]

Pathway: urate degradation (purine metabolism) in Mucilaginibacter gracilis.
